(R)-pantothenate biosynthesis in Tranquillimonas rosea

Class: Cofactor biosynthesis. Proteins placed by automatic annotation (unreviewed entries).

Sub-pathway: (R)-pantoate from 3-methyl-2-oxobutanoate
Step 1 of 2: 3-methyl-2-oxobutanoate hydroxymethyltransferase (EC 2.1.2.11). Genes: panB (SAMN04490244_10372, A0A1H9S833)
  (6R)-5,10-methylene-5,6,7,8-tetrahydrofolate + 3-methyl-2-oxobutanoate + H2O = 2-dehydropantoate + (6S)-5,6,7,8-tetrahydrofolate [RHEA:11824]

Sub-pathway: (R)-pantothenate from (R)-pantoate and beta-alanine
Step 1 of 1: pantoate--beta-alanine ligase (AMP-forming) (EC 6.3.2.1). Genes: panC (SAMN04490244_10373, A0A1H9S9C6)
  (R)-pantoate + beta-alanine + ATP = (R)-pantothenate + AMP + diphosphate + H(+) [RHEA:10912]
